A KEGG organism pathway
Organism: Sinocyclocheilus grahami (golden-line barbel) (Eukaryotes > Animals > Fishes > Cypriniformes)
The steps and any description are KEGG's general ones. This genome's genes are matched to them by orthology.

[Reactions]
* Succinate + Quinone => Fumarate + Hydroquinone. Quinone + Succinate <=> Hydroquinone + Fumarate (R02164, EC 1.3.5.1). Catalysed by succinate dehydrogenase (ubiquinone) flavoprotein subunit: sdha (107566633), 107574295, 107578004; succinate dehydrogenase (ubiquinone) iron-sulfur subunit: sdhb (107573137), 107591143, 107593926; succinate dehydrogenase (ubiquinone) cytochrome b560 subunit: 107557876, 107600074; succinate dehydrogenase (ubiquinone) membrane anchor subunit: 107577886, 107586238, sdhda (107598448), 107601715.
* Ubiquinone + NADH + H+ => Ubiquinol + NAD+. Ubiquinone + NADH + H+ + 4 H+ <=> Ubiquinol + NAD+ + 4 H+ (R11945, EC 7.1.1.2). Catalysed by NADH-ubiquinone oxidoreductase chain 1: ND1 (8382175); NADH-ubiquinone oxidoreductase chain 2: ND2 (8382163); NADH-ubiquinone oxidoreductase chain 3: ND3 (8382169); NADH-ubiquinone oxidoreductase chain 4: ND4 (8382171); NADH-ubiquinone oxidoreductase chain 4L: ND4L (8382170); NADH-ubiquinone oxidoreductase chain 5: ND5 (8382172); NADH-ubiquinone oxidoreductase chain 6: ND6 (8382173); NADH dehydrogenase (ubiquinone) Fe-S protein 1: 107555450, 107566318; NADH dehydrogenase (ubiquinone) Fe-S protein 2: 107558431, 107597916; NADH dehydrogenase (ubiquinone) Fe-S protein 3: 107554621, 107560095; NADH dehydrogenase (ubiquinone) Fe-S protein 7: ndufs7 (107553547), 107580132, 107591939, 107597168; NADH dehydrogenase (ubiquinone) Fe-S protein 8: 107556788, ndufs8b (107588341); NADH dehydrogenase (ubiquinone) flavoprotein 1: 107589403, 107599567; NADH dehydrogenase (ubiquinone) flavoprotein 2: 107569634, 107596229.
* Ubiquinone + Succinate <=> Ubiquinol + Fumarate (R13223, EC 1.3.5.1). Catalysed by succinate dehydrogenase (ubiquinone) flavoprotein subunit: sdha, 107574295, 107578004; succinate dehydrogenase (ubiquinone) iron-sulfur subunit: sdhb, 107591143, 107593926.

[Other genes on the map]
* 107548419: cytochrome c oxidase subunit 7a [K02270]
* 107548952: V-type H+-transporting ATPase subunit d [K02146]
* 107549480: cytochrome c oxidase subunit 6b [K02267]
* 107549774: NADH dehydrogenase (ubiquinone) 1 beta subcomplex subunit 3 [K03959]
* 107549916: NADH dehydrogenase (ubiquinone) 1 beta subcomplex subunit 3 [K03959]
* atp6v0a1b (107550020): V-type proton ATPase 116 kDa subunit a isoform X1 [K02154]
* 107550034: cytochrome c oxidase subunit 7a [K02270]
* 107550213: NADH dehydrogenase (ubiquinone) 1 beta subcomplex subunit 11 [K11351]
* 107550767: NADH dehydrogenase (ubiquinone) 1 alpha subcomplex subunit 1 [K03945]
* ndufc1 (107550886): NADH dehydrogenase [ubiquinone] 1 subunit C1, mitochondrial [K03967]
* 107550940: cytochrome c oxidase subunit 6a [K02266]
* tcirg1a (107551357): V-type proton ATPase 116 kDa subunit a-like isoform X1 [K02154]
* 107551367: V-type H+-transporting ATPase subunit e [K02153]
* ndufv3 (107551968): NADH dehydrogenase (ubiquinone) flavoprotein 3 [K03944]
* uqcrc2a (107552131): ubiquinol-cytochrome c reductase core subunit 2 [K00415]
* 107552490: V-type H+-transporting ATPase 16kDa proteolipid subunit [K02155]
* atp6v1b2a (107553127): V-type proton ATPase subunit B, brain isoform [K02147]
* 107553555: NADH dehydrogenase (ubiquinone) 1 alpha subcomplex subunit 11 [K03956]
* 107554183: ubiquinol-cytochrome c reductase cytochrome c1 subunit [K00413]
* 107554190: F-type H+-transporting ATPase subunit epsilon [K02135]
* cox6a1 (107554435): cytochrome c oxidase subunit 6a [K02266]
* tcirg1b (107554667): V-type proton ATPase 116 kDa subunit a-like isoform X1 [K02154]
* 107554819: F-type H+-transporting ATPase subunit delta [K02134]
* 107554835: ubiquinol-cytochrome c reductase subunit 8 [K00418]
* 107554867: ubiquinol-cytochrome c reductase subunit 6 [K00416]
* 107555020: NADH dehydrogenase (ubiquinone) 1 alpha subcomplex subunit 10 [K03954]
* 107555654: NADH dehydrogenase (ubiquinone) 1 beta subcomplex subunit 10 [K03966]
* 107555824: F-type H+-transporting ATPase subunit gamma [K02136]
* 107556219: cytochrome c oxidase subunit 5b [K02265]
* 107556386: V-type H+-transporting ATPase subunit C [K02148]
* ndufs5 (107556411): NADH dehydrogenase (ubiquinone) Fe-S protein 5 [K03938]
* atp6v1h (107556597): V-type proton ATPase subunit H isoform X1 [K02144]
* 107556657: cytochrome c oxidase subunit 6b [K02267]
* 107557053: cytochrome c oxidase subunit 8 [K02273]
* 107557158: V-type H+-transporting ATPase 21kDa proteolipid subunit [K03661]
* 107557242: V-type proton ATPase 116 kDa subunit a-like isoform X1 [K02154]
* atp5pf (107557260): ATP synthase-coupling factor 6, mitochondrial [K02131]
* 107557307: V-type H+-transporting ATPase subunit F [K02151]
* 107558099: cytochrome c oxidase subunit 5b [K02265]
* 107558156: NADH dehydrogenase (ubiquinone) 1 alpha subcomplex subunit 4 [K03948]
* cox15 (107558207): LOW QUALITY PROTEIN: cytochrome c oxidase assembly protein COX15 homolog [K02259; EC 1.17.99.9]
* 107558273: V-type H+-transporting ATPase 21kDa proteolipid subunit [K03661]
* atp6v1c2 (107558472): V-type H+-transporting ATPase subunit C [K02148]
* 107558474: cytochrome c oxidase subunit 7a [K02270]
* cox4i1l (107558530): cytochrome c oxidase subunit 4 [K02263]
* 107558639: NADH dehydrogenase (ubiquinone) 1 alpha subcomplex subunit 3 [K03947]
* ndufa3 (107559056): NADH dehydrogenase (ubiquinone) 1 alpha subcomplex subunit 3 [K03947]
* 107559096: V-type H+-transporting ATPase subunit D [K02149]
* 107559809: cytochrome b-c1 complex subunit Rieske, mitochondrial-like [K00411; EC 7.1.1.8]
* 107560667: cytochrome c oxidase subunit 8 [K02273]
* 107560757: V-type proton ATPase 116 kDa subunit a-like isoform X1 [K02154]
* cox4i2 (107560926): cytochrome c oxidase subunit 4 [K02263]
* 107561113: cytochrome c oxidase subunit 6b [K02267]
* atp6v0cb (107561115): V-type proton ATPase 16 kDa proteolipid subunit [K02155]
* 107561397: V-type proton ATPase subunit B, brain isoform-like [K02147]
* 107561495: NADH dehydrogenase (ubiquinone) 1 alpha subcomplex subunit 1 [K03945]
* 107561837: protoheme IX farnesyltransferase, mitochondrial-like [K02257; EC 2.5.1.141]
* 107562383: cytochrome c oxidase subunit 5b [K02265]
* 107562451: cytochrome c oxidase subunit 4 [K02263]
* 107562586: V-type proton ATPase 116 kDa subunit a-like isoform X1 [K02154]
* 107562883: ubiquinol-cytochrome c reductase core subunit 1 [K00414]
* 107563171: cytochrome c oxidase subunit 5b [K02265]
* 107563173: cytochrome c oxidase subunit 5b [K02265]
* 107563463: V-type H+-transporting ATPase subunit d [K02146]
* 107564019: cytochrome c oxidase subunit 6a [K02266]
* 107564343: inorganic pyrophosphatase-like isoform X1 [K01507; EC 3.6.1.1]
* 107564490: NADH dehydrogenase (ubiquinone) Fe-S protein 5 [K03938]
* ndufab1a (107564518): acyl carrier protein, mitochondrial [K03955]
* 107565071: cytochrome c oxidase subunit 5b [K02265]
* 107565194: V-type H+-transporting ATPase subunit C [K02148]
* 107565335: cytochrome c oxidase subunit 4 [K02263]
* 107565754: V-type H+-transporting ATPase subunit C [K02148]
* uqcrfs1 (107565776): cytochrome b-c1 complex subunit Rieske, mitochondrial-like [K00411; EC 7.1.1.8]
* 107566178: V-type H+-transporting ATPase S1 subunit [K03662]
* cox11 (107566498): cytochrome c oxidase assembly protein COX11, mitochondrial-like [K02258]
* atp6v1g1 (107566902): V-type H+-transporting ATPase subunit G [K02152]
* 107567357: V-type proton ATPase 116 kDa subunit a-like [K02154]
* 107567372: V-type H+-transporting ATPase 16kDa proteolipid subunit [K02155]
* 107567567: V-type proton ATPase 116 kDa subunit a-like isoform X1 [K02154]
* 107567779: NADH dehydrogenase (ubiquinone) 1 alpha subcomplex subunit 10 [K03954]
* 107568214: V-type H+-transporting ATPase subunit D [K02149]
* 107568477: V-type H+-transporting ATPase S1 subunit [K03662]
* coxfa4b (107569184): NADH dehydrogenase (ubiquinone) 1 alpha subcomplex subunit 4 [K03948]
* 107569185: ubiquinol-cytochrome c reductase core subunit 2 [K00415]
* 107569254: cytochrome c oxidase copper chaperone-like [K02260]
* 107569397: V-type proton ATPase 116 kDa subunit a-like isoform X1 [K02154]
* 107569768: NADH dehydrogenase (ubiquinone) 1 alpha subcomplex subunit 2 [K03946]
* 107569847: F-type H+-transporting ATPase subunit O [K02137]
* 107569937: F-type H+-transporting ATPase subunit delta [K02134]
* lhpp (107570404): phospholysine phosphohistidine inorganic pyrophosphate phosphatase [K11725; EC 3.6.1.1, 3.1.3.-]
* 107571818: cytochrome c oxidase subunit 7a [K02270]
* ndufa4l2a (107571901): NADH dehydrogenase (ubiquinone) 1 alpha subcomplex subunit 4 [K03948]
* atp6v1e1a (107572551): V-type H+-transporting ATPase subunit E [K02150]
* ndufa9a (107572617): NADH dehydrogenase (ubiquinone) 1 alpha subcomplex subunit 9 [K03953]
* 107572641: cytochrome c oxidase subunit 4 [K02263]
* 107573602: NADH dehydrogenase (ubiquinone) 1 beta subcomplex subunit 7 [K03963]
* 107574408: NADH dehydrogenase (ubiquinone) 1 alpha subcomplex subunit 13 [K11353]
* ndufb9 (107574453): LOW QUALITY PROTEIN: NADH dehydrogenase [ubiquinone] 1 beta subcomplex subunit 9 [K03965]
* 107574686: V-type H+-transporting ATPase S1 subunit [K03662]
* 107575294: V-type H+-transporting ATPase subunit E [K02150]
* 107575626: NADH dehydrogenase (ubiquinone) 1 alpha subcomplex subunit 13 [K11353]
* cox5aa (107576348): cytochrome c oxidase subunit 5a [K02264]
* ndufa12 (107576442): NADH dehydrogenase [ubiquinone] 1 alpha subcomplex subunit 12 [K11352]
* 107576517: NADH dehydrogenase (ubiquinone) 1 alpha subcomplex subunit 9 [K03953]
* 107577335: V-type proton ATPase subunit B, brain isoform-like [K02147]
* atp5me (107577695): ATP synthase subunit e, mitochondrial [K02129]
* 107577709: F-type H+-transporting ATPase subunit b [K02127]
* 107578199: ubiquinol-cytochrome c reductase subunit 10 [K00420]
* 107578274: NADH dehydrogenase (ubiquinone) 1 beta subcomplex subunit 2 [K03958]
* 107578700: F-type H+-transporting ATPase subunit f [K02130]
* 107578736: ATP synthase subunit beta, mitochondrial-like [K02133; EC 7.1.2.2]
* 107579465: cytochrome c oxidase subunit 5b [K02265]
* 107579815: V-type H+-transporting ATPase subunit E [K02150]
* 107579889: V-type H+-transporting ATPase subunit E [K02150]
* ndufa5 (107579922): NADH dehydrogenase (ubiquinone) 1 alpha subcomplex subunit 5 [K03949]
* 107580109: NADH dehydrogenase (ubiquinone) 1 alpha/beta subcomplex 1, acyl-carrier protein [K03955]
* ndufa6 (107580249): NADH dehydrogenase [ubiquinone] 1 alpha subcomplex subunit 6 [K03950]
* 107580333: cytochrome c oxidase subunit 6c [K02268]
* 107580346: NADH dehydrogenase (ubiquinone) 1 beta subcomplex subunit 4 [K03960]
* 107580788: cytochrome c oxidase subunit 6c [K02268]
* 107581055: cytochrome c oxidase subunit 4 [K02263]
* 107581090: NADH dehydrogenase (ubiquinone) 1 alpha subcomplex subunit 5 [K03949]
* atp5mc3b (107581374): F-type H+-transporting ATPase subunit c [K02128]
* 107581377: cytochrome c [K08738]
* 107581637: cytochrome c oxidase assembly protein COX11, mitochondrial-like [K02258]
* cox8b (107581816): cytochrome c oxidase subunit 8 [K02273]
* ndufa2 (107581892): NADH dehydrogenase [ubiquinone] 1 alpha subcomplex subunit 2 [K03946]
* 107582003: cytochrome c oxidase subunit 7b [K02271]
* 107582029: cytochrome c oxidase assembly protein COX15 homolog [K02259; EC 1.17.99.9]
* uqcrh (107582350): ubiquinol-cytochrome c reductase subunit 6 [K00416]
* cox7a2l (107582778): cytochrome c oxidase subunit 7a [K02270]
* 107582867: NADH dehydrogenase (ubiquinone) 1 alpha subcomplex subunit 4 [K03948]
* 107582887: F-type H+-transporting ATPase subunit c [K02128]
* 107583062: cytochrome c oxidase subunit 6a [K02266]
* 107583154: cytochrome c oxidase subunit 8 [K02273]
* 107583619: NADH dehydrogenase (ubiquinone) 1 beta subcomplex subunit 10 [K03966]
* 107583641: V-type proton ATPase subunit B, brain isoform-like [K02147]
* atp6v1e1b (107583987): V-type H+-transporting ATPase subunit E [K02150]
* 107584200: cytochrome c oxidase subunit 6c [K02268]
* ndufs6 (107584292): NADH dehydrogenase [ubiquinone] iron-sulfur protein 6, mitochondrial [K03939]
* 107584599: ubiquinol-cytochrome c reductase subunit 9 [K00419]
* 107584771: cytochrome c [K08738]
* 107584774: F-type H+-transporting ATPase subunit c [K02128]
* 107584963: V-type proton ATPase catalytic subunit A-like [K02145; EC 7.1.2.2]
* 107585044: F-type H+-transporting ATPase subunit c [K02128]
* uqcr10 (107585396): ubiquinol-cytochrome c reductase subunit 9 [K00419]
* 107585631: F-type H+-transporting ATPase subunit alpha [K02132]
* 107585890: V-type H+-transporting ATPase subunit H [K02144]
* 107586264: cytochrome c oxidase subunit 7a [K02270]
* 107586355: ubiquinol-cytochrome c reductase core subunit 1 [K00414]
* 107586473: cytochrome c oxidase subunit 7a [K02270]
* 107587043: cytochrome b-c1 complex subunit Rieske, mitochondrial-like [K00411; EC 7.1.1.8]
* 107587353: F-type H+-transporting ATPase subunit g [K02140]
* 107587968: F-type H+-transporting ATPase subunit d [K02138]
* 107588228: F-type H+-transporting ATPase subunit c [K02128]
* 107588449: V-type H+-transporting ATPase subunit e [K02153]
* 107588733: inorganic pyrophosphatase-like isoform X1 [K01507; EC 3.6.1.1]
* 107589777: V-type H+-transporting ATPase subunit C [K02148]
* 107590022: cytochrome c oxidase subunit 7a [K02270]
* 107590305: cytochrome c oxidase subunit 4 [K02263]
* ndufb4 (107590333): NADH dehydrogenase (ubiquinone) 1 beta subcomplex subunit 4 [K03960]
* atp6v1f (107590479): V-type H+-transporting ATPase subunit F [K02151]
* ndufb5 (107590633): NADH dehydrogenase [ubiquinone] 1 beta subcomplex subunit 5, mitochondrial [K03961]
* 107590679: NADH dehydrogenase (ubiquinone) 1 beta subcomplex subunit 5 [K03961]
* 107590767: NADH dehydrogenase (ubiquinone) 1 alpha/beta subcomplex 1, acyl-carrier protein [K03955]
* coxfa4a (107590798): NADH dehydrogenase (ubiquinone) 1 alpha subcomplex subunit 4 [K03948]
* 107590801: NADH dehydrogenase (ubiquinone) 1 beta subcomplex subunit 2 [K03958]
* 107591235: V-type proton ATPase catalytic subunit A-like [K02145; EC 7.1.2.2]
* 107591644: ubiquinol-cytochrome c reductase subunit 7 [K00417]
* 107591646: ubiquinol-cytochrome c reductase subunit 7 [K00417]
* 107591715: F-type H+-transporting ATPase subunit f [K02130]
* atp5pb (107591811): ATP synthase F(0) complex subunit B1, mitochondrial [K02127]
* 107592078: ubiquinol-cytochrome c reductase subunit 7 [K00417]
* 107592296: V-type proton ATPase catalytic subunit A-like isoform X1 [K02145; EC 7.1.2.2]
* 107592366: V-type proton ATPase 116 kDa subunit a-like [K02154]
* 107593202: ubiquinol-cytochrome c reductase subunit 8 [K00418]
* ndufc2 (107593473): NADH dehydrogenase [ubiquinone] 1 subunit C2 isoform X1 [K03968]
* 107593738: F-type H+-transporting ATPase subunit 6 [K02131]
* 107594238: NADH dehydrogenase (ubiquinone) 1 beta subcomplex subunit 7 [K03963]
* ndufb6 (107595050): NADH dehydrogenase [ubiquinone] 1 beta subcomplex subunit 6 [K03962]
* 107595053: inorganic pyrophosphatase-like isoform X1 [K01507; EC 3.6.1.1]
* 107595200: inorganic pyrophosphatase-like [K01507; EC 3.6.1.1]
* 107595221: NADH dehydrogenase (ubiquinone) 1 beta subcomplex subunit 8 [K03964]
* cox5ab (107595344): cytochrome c oxidase subunit 5a [K02264]
* 107595579: NADH dehydrogenase (ubiquinone) 1 alpha subcomplex subunit 8 [K03952]
* 107595629: NADH dehydrogenase (ubiquinone) Fe-S protein 6 [K03939]
* ndufa7 (107595803): NADH dehydrogenase [ubiquinone] 1 alpha subcomplex subunit 7 [K03951]
* 107595838: F-type H+-transporting ATPase subunit O [K02137]
* 107596603: ubiquinol-cytochrome c reductase core subunit 2 [K00415]
* cyc1 (107596837): ubiquinol-cytochrome c reductase cytochrome c1 subunit [K00413]
* 107596852: F-type H+-transporting ATPase subunit epsilon [K02135]
* uqcr11 (107596908): ubiquinol-cytochrome c reductase subunit 10 [K00420]
* 107597016: NADH dehydrogenase (ubiquinone) 1 alpha subcomplex subunit 12 [K11352]
* 107597150: NADH dehydrogenase (ubiquinone) 1 alpha subcomplex subunit 11 [K03956]
* 107597423: cytochrome c oxidase copper chaperone-like [K02260]
* 107597515: F-type H+-transporting ATPase subunit g [K02140]
* 107597546: cytochrome c oxidase subunit 7a [K02270]
* 107597618: NADH dehydrogenase (ubiquinone) 1 alpha subcomplex subunit 8 [K03952]
* ppa1a (107597744): inorganic pyrophosphatase-like isoform X1 [K01507; EC 3.6.1.1]
* ndufb8 (107597749): NADH dehydrogenase (ubiquinone) 1 beta subcomplex subunit 8 [K03964]
* cox10 (107597828): protoheme IX farnesyltransferase, mitochondrial-like isoform X1 [K02257; EC 2.5.1.141]
* 107598404: cytochrome c oxidase subunit 6b [K02267]
* 107598778: cytochrome c oxidase subunit 7b [K02271]
* 107598903: cytochrome c oxidase subunit 5a [K02264]
* 107599058: NADH dehydrogenase (ubiquinone) 1 beta subcomplex subunit 11 [K11351]
* 107599174: NADH dehydrogenase (ubiquinone) Fe-S protein 4 [K03937]
* 107599347: F-type H+-transporting ATPase subunit d [K02138]
* 107599357: F-type H+-transporting ATPase subunit alpha [K02132]
* 107599718: V-type proton ATPase 116 kDa subunit a-like [K02154]
* atp6v0b (107599895): V-type H+-transporting ATPase 21kDa proteolipid subunit [K03661]
* atp6v1aa (107599937): V-type proton ATPase catalytic subunit A [K02145; EC 7.1.2.2]
* 107599966: V-type proton ATPase 116 kDa subunit a-like [K02154]
* atp5mc3a (107600704): F-type H+-transporting ATPase subunit c [K02128]
* 107601258: NADH dehydrogenase (ubiquinone) 1 alpha/beta subcomplex 1, acyl-carrier protein [K03955]
* 107601476: NADH dehydrogenase (ubiquinone) 1 subunit C1 [K03967]
* atp6v1c1a (107601989): V-type H+-transporting ATPase subunit C [K02148]
* 107602025: NADH dehydrogenase (ubiquinone) Fe-S protein 4 [K03937]
* cox5ba (107602047): cytochrome c oxidase subunit 5b [K02265]
* 107602311: cytochrome c oxidase subunit 8 [K02273]
* atp5f1b (107602797): ATP synthase subunit beta, mitochondrial [K02133; EC 7.1.2.2]
* COX1 (8382164): cytochrome c oxidase subunit I [K02256; EC 7.1.1.9]
* COX2 (8382165): cytochrome c oxidase subunit II [K02261]
* ATP8 (8382166): ATP synthase F0 subunit 8 [K02125]
* ATP6 (8382167): ATP synthase F0 subunit 6 [K02126]
* COX3 (8382168): cytochrome c oxidase subunit III [K02262]
* CYTB (8382174): cytochrome b [K00412]

[Compounds on the reference map, across all species]
H2O; ATP; NAD+; NADH; Oxygen; ADP; Orthophosphate; Diphosphate; Succinate; H+; Fumarate; Triphosphate

The pathway described above: Oxidative phosphorylation - Sinocyclocheilus grahami (golden-line barbel)
KEGG pathway sgh00190
Class: Metabolism > Energy metabolism

[Modules complete in this genome]
* NADH:ubiquinone oxidoreductase, mitochondria (M00142)
* NADH dehydrogenase (ubiquinone) Fe-S protein/flavoprotein complex, mitochondria (M00143)
* NADH dehydrogenase (ubiquinone) 1 alpha subcomplex (M00146)
* Succinate dehydrogenase (ubiquinone) (M00148)
* Cytochrome bc1 complex respiratory unit (M00151)
* Cytochrome bc1 complex (M00152)
* F-type ATPase, eukaryotes (M00158)
* V-type ATPase, eukaryotes (M00160)
